A KEGG organism pathway
Organism: Vigna angularis (adzuki bean) (Eukaryotes > Plants > Eudicots > Pea family)
Genes are placed on KEGG's reference pathway by orthology. The organism may not use every step.

Reactions
- Squalene => (S)-2,3-Epoxysqualene. Squalene + Oxygen + [Reduced NADPH---hemoprotein reductase] <=> (S)-2,3-Epoxysqualene + [Oxidized NADPH---hemoprotein reductase] + H2O (R02874, EC 1.14.14.17). Catalysed by squalene monooxygenase: 108331915, 108338681, 108342749, 108342876, 108344729.
- (S)-2,3-Epoxysqualene <=> Lupeol (R06466, EC 5.4.99.41). Catalysed by lupeol synthase: 108322906, 108345867.
- (S)-2,3-Epoxysqualene <=> beta-Amyrin (R06469, EC 5.4.99.39). Catalysed by beta-amyrin synthase: 108320601.
- beta-Amyrin => 24-Hydroxy-beta-amyrin. beta-Amyrin + [Reduced NADPH---hemoprotein reductase] + Oxygen <=> 24-Hydroxy-beta-amyrin + [Oxidized NADPH---hemoprotein reductase] + H2O (R09604, EC 1.14.14.134). Catalysed by beta-amyrin 24-hydroxylase: 108327766.
- trans,trans-Farnesyl diphosphate => (-)-Germacrene D. trans,trans-Farnesyl diphosphate <=> (-)-Germacrene D + Diphosphate (R07648, EC 4.2.3.75). Catalysed by (-)-germacrene D synthase: 108319866, 108321510, 108322104, 108333638, 108339051.
- trans,trans-Farnesyl diphosphate => Nerolidol. trans,trans-Farnesyl diphosphate + H2O <=> Nerolidol + Diphosphate (R08374, EC 4.2.3.48). Catalysed by (3S,6E)-nerolidol synthase: 108326386, 108338184, 108338349.
- trans,trans-Farnesyl diphosphate => alpha-Farnesene. trans,trans-Farnesyl diphosphate <=> alpha-Farnesene + Diphosphate (R08696, EC 4.2.3.46). Catalysed by alpha-farnesene synthase: 108339494.
- (2E,6E)-Farnesol => 2-trans,6-trans-Farnesal. (2E,6E)-Farnesol + NAD+ <=> 2-trans,6-trans-Farnesal + NADH + H+ (R10412, EC 1.1.1.354). Catalysed by NAD+-dependent farnesol dehydrogenase: 108343368.

This pathway is Sesquiterpenoid and triterpenoid biosynthesis - Vigna angularis (adzuki bean).
KEGG pathway var00909
Class: Metabolism > Metabolism of terpenoids and polyketides
